Organism: Rattus norvegicus (translated from human by orthology)

Regulation collected from pathway and interaction resources:
1. A0A8I5ZYM4 acts on [this gene product] [HINT, HPRD, PhosphoPoint; PMID 26496610, 29568061, 32707033, 33961781, 12584197]
2. Binding partners, no direction known: A0A8I6ALZ8 [HINT, HPRD; PMID 33707221, 33902107, 33958484, 35271311, 36201575, 12584197]; A0A8I6GJ22 [Lit-BM-17, SPIKE; PMID 12149480, 17145710]; A6HDR5 [HINT, HPRD; PMID 33961781, 35271311, 12584197]; A6HGE1 [HINT, HPRD; PMID 33707221, 33902107, 33958484, 35271311, 36201575, 12149480]; A6I5R7 [HPRD, SPIKE; PMID 16169070]; A6J9I8 [HINT, SPIKE; PMID 14576168, 14638676, 15175163, 33961781, 35271311, 17145710]; A6JNB4 [HINT, HPRD; PMID 33707221, 33902107, 33958484, 33961781, 35271311, 36201575, 14576168]; A6JV08 [HINT, SPIKE; PMID 12149480, 12584197, 14576168, 14638676, 15175163, 24882805, 33961781, 35271311, 17145710]; A6KIJ0 [HINT, SPIKE; PMID 32707033, 33961781, 17145710]; Arrb2 [HPRD, SPIKE; PMID 16169070]; ENSRNOG00000066836 [Lit-BM-17, SPIKE; PMID 12149480, 17145710]; Elob [Lit-BM-17, SPIKE; PMID 12149480, 17145710]; Eloc [HPRD, Lit-BM-17, SPIKE; PMID 12149480, 17145710]; Eloc-ps4 [HPRD, Lit-BM-17, SPIKE; PMID 12149480, 17145710]; Med1 [HINT, HPRD; PMID 33961781, 35271311, 12584197]; Med11 [HINT, HPRD; PMID 33707221, 33902107, 33958484, 35271311, 36201575, 12584197]; Med12 [HINT, HPRD; PMID 26496610, 33961781, 12584197]; Med20 [HINT, HPRD; PMID 25281560, 33961781, 35271311, 12584197]; Med22 [HINT, HPRD; PMID 33707221, 33902107, 33958484, 33961781, 35271311, 36201575, 12584197]; Med26 [HINT, HPRD, SPIKE; PMID 15175163, 21729782, 17145710]; Med28 [HINT, HPRD; PMID 33961781, 35271311, 12584197]; Med30 [HINT, HPRD; PMID 12584197, 35271311]; Med9 [HINT, HPRD, SPIKE; PMID 14638676, 15175163, 35271311, 17145710]; Pex14 [HPRD, SPIKE; PMID 16169070]; Phyhip [HPRD, SPIKE; PMID 16169070]; Snta1 [HPRD, SPIKE; PMID 16169070]; Ubald1 [HPRD, SPIKE; PMID 16169070, 17145710]

Target: Med8
Identifier: A0A8I6AU03